One subsystem of iPN730 (YeastsModels), a genome-scale metabolic model of Lachancea kluyveri: 5 reactions and 4 genes.
The model file names no subsystems; reactions are grouped by the subsystem or pathway that their identifiers have in BiGG, VMH, KEGG or MetaCyc, so a group may be only a fragment of its pathway.

- UDP_glucose <-> UDP_galactose in the cytosol. UDPglucose 4-epimerase (EC 5.1.3.2), encoded by PCCGCIGL_02369.
- D Galactose 1 phosphate + UDP_glucose <-> Glucose 1 phosphate + UDP_galactose in the cytosol. UDPglucose hexose 1 phosphate uridylyltransferase (EC 2.7.7.12), encoded by PCCGCIGL_02368.
- D Galactose 1 phosphate + H plus + UTP <-> PPi + UDP_galactose in the cytosol. galactose 1 phosphate uridylyltransferase (EC 2.7.7.10), encoded by PCCGCIGL_02368.
- ATP + Galactose -> ADP + D Galactose 1 phosphate + H plus in the cytosol. galactokinase (EC 2.7.1.6), encoded by PCCGCIGL_02370.
- H2O + Sucrose -> D_Fructose + D_Glucose in the extra_organism. sucrose hydrolyzing enxyme extracellular (EC 3.2.1.10, 3.2.1.20, 3.2.1.48), encoded by PCCGCIGL_03248.

Subsystem: Galactose metabolism